Pentose phosphate pathway in Pseudomonas vranovensis

Class: Carbohydrate degradation. Proteins placed by automatic annotation (unreviewed entries).

Sub-pathway: D-ribose 5-phosphate from D-ribulose 5-phosphate (non-oxidative stage)
Step 1 of 1: ribose-5-phosphate isomerase (EC 5.3.1.6). Genes: rpiA (BHU25_03185, A0A423DXP0)
  aldehydo-D-ribose 5-phosphate = D-ribulose 5-phosphate [RHEA:14657]

Sub-pathway: D-glyceraldehyde 3-phosphate and beta-D-fructose 6-phosphate from D-ribose 5-phosphate and D-xylulose 5-phosphate (non-oxidative stage)
Step 2 of 3: transaldolase (EC 2.2.1.2). Genes: tal (BHU25_08180, A0A423DTI1)
  D-sedoheptulose 7-phosphate + D-glyceraldehyde 3-phosphate = D-erythrose 4-phosphate + beta-D-fructose 6-phosphate [RHEA:17053]

Sub-pathway: D-ribulose 5-phosphate from D-glucose 6-phosphate (oxidative stage)
Step 1 of 3: glucose-6-phosphate dehydrogenase (NADP(+)) (EC 1.1.1.49); glucose-6-phosphate dehydrogenase [NAD(P)(+)] (EC 1.1.1.363). Genes: zwf (BHU25_18520, A0A423D7H8), zwf (BHU25_12030, A0A423DRA5), zwf (BHU25_09980, A0A423DS45)
  D-glucose 6-phosphate + NADP(+) = 6-phospho-D-glucono-1,5-lactone + NADPH + H(+) [RHEA:15841]
Step 2 of 3: 6-phosphogluconolactonase (EC 3.1.1.31). Genes: pgl (BHU25_09985, A0A423DS54)
  6-phospho-D-glucono-1,5-lactone + H2O = 6-phospho-D-gluconate + H(+) [RHEA:12556]

Not placed at a step:
Other members. Genes: BHU25_12025 (A0A423DRB8)
